Pathway: Lysine biosynthesis - Pyrococcus sp. ST04
KEGG pathway pys00300
Organism: Pyrococcus sp. ST04 (Prokaryotes > Archaea > Methanobacteriota > Pyrococcus)
Projected from a reference pathway through KEGG orthologs, so not all of it need apply to this organism.
Class: Metabolism > Amino acid metabolism

Lysine biosynthesis, mediated by LysW, 2-aminoadipate => lysine (module M00031, complete in this genome)
Step 1: L-2-Aminoadipate => LysW-gamma-L-alpha-aminoadipate. L-2-Aminoadipate + alpha-Aminoadipate carrier protein LysW + ATP <=> LysW-gamma-L-alpha-aminoadipate + ADP + Orthophosphate (R09775, EC 6.3.2.43). Catalysed by [lysine-biosynthesis-protein LysW]---L-2-aminoadipate ligase: Py04_0364; alpha-aminoadipate-LysW ligase/glutamate-LysW ligase: Py04_1636.
Step 2: LysW-gamma-L-alpha-aminoadipate => LysW-gamma-L-alpha-aminoadipyl 6-phosphate. LysW-gamma-L-alpha-aminoadipate + ATP <=> LysW-gamma-L-alpha-aminoadipyl 6-phosphate + ADP (R09776, EC 2.7.2.17). Catalysed by [amino group carrier protein]-L-2-aminoadipate/L-glutamate 6-kinase: Py04_1634.
Step 3: LysW-gamma-L-alpha-aminoadipyl 6-phosphate => LysW-gamma-L-alpha-aminoadipate 6-semialdehyde. LysW-gamma-L-alpha-aminoadipyl 6-phosphate + NADPH + H+ <=> LysW-gamma-L-alpha-aminoadipate 6-semialdehyde + NADP+ + Orthophosphate (R09777, EC 1.2.1.103). Catalysed by [amino group carrier protein]-6-phospho-L-2-aminoadipate/5-phospho-L-glutamate reductase: Py04_1635.
Step 4: LysW-gamma-L-alpha-aminoadipate 6-semialdehyde => LysW-gamma-L-lysine. LysW-gamma-L-alpha-aminoadipate 6-semialdehyde + L-Glutamate <=> LysW-gamma-L-lysine + 2-Oxoglutarate (R09778, EC 2.6.1.118). Catalysed by [amino-group carrier protein]-gamma-(L-lysyl/L-ornithyl)-L-glutamate aminotransferase: Py04_1633.
Step 5: LysW-gamma-L-lysine => L-Lysine. LysW-gamma-L-lysine + H2O <=> L-Lysine + alpha-Aminoadipate carrier protein LysW (R09779, EC 3.5.1.130). Catalysed by [amino group carrier protein]-lysine/ornithine hydrolase: Py04_1632.

Further reactions
  Homoisocitrate <=> 2-Oxoadipate. Homoisocitrate + NAD+ <=> 2-Oxoadipate + CO2 + NADH + H+ (R01934, EC 1.1.1.286). Catalysed by isocitrate--homoisocitrate dehydrogenase: Py04_1638.
  2-Oxoadipate <=> L-2-Aminoadipate. L-2-Aminoadipate + 2-Oxoglutarate <=> 2-Oxoadipate + L-Glutamate (R01939, EC 2.6.1.39). Catalysed by 2-aminoadipate transaminase: Py04_0274, Py04_1642.
  L-Aspartate => 4-Phospho-L-aspartate. ATP + L-Aspartate <=> ADP + 4-Phospho-L-aspartate (R00480, EC 2.7.2.4). Catalysed by aspartate kinase: Py04_1004, Py04_1005.
  4-Phospho-L-aspartate => L-Aspartate 4-semialdehyde. L-Aspartate 4-semialdehyde + Orthophosphate + NADP+ <=> 4-Phospho-L-aspartate + NADPH + H+ (R02291, EC 1.2.1.11). Catalysed by aspartate-semialdehyde dehydrogenase: Py04_1008.
  L-Homoserine <=> L-Aspartate 4-semialdehyde. L-Homoserine + NAD+ <=> L-Aspartate 4-semialdehyde + NADH + H+ (R01773, EC 1.1.1.3). Catalysed by homoserine dehydrogenase: Py04_0786.
  L-Homoserine <=> L-Aspartate 4-semialdehyde. L-Homoserine + NADP+ <=> L-Aspartate 4-semialdehyde + NADPH + H+ (R01775, EC 1.1.1.3). Catalysed by homoserine dehydrogenase: Py04_0786.

Compounds on the reference map, across all species
Acetyl-CoA; 2-Oxoglutarate; L-Lysine; L-Aspartate; L-Homoserine; 2-Oxoadipate; L-Aspartate 4-semialdehyde; N6-(L-1,3-Dicarboxypropyl)-L-lysine; LL-2,6-Diaminoheptanedioate; meso-2,6-Diaminoheptanedioate; L-2-Aminoadipate; (R)-2-Hydroxybutane-1,2,4-tricarboxylate; 4-Phospho-L-aspartate; L-2-Amino-6-oxoheptanedioate; 2,3,4,5-Tetrahydrodipicolinate; (Z)-But-1-ene-1,2,4-tricarboxylate; L-2-Aminoadipate 6-semialdehyde; N6-Acetyl-LL-2,6-diaminoheptanedioate; N-Succinyl-LL-2,6-diaminoheptanedioate; N-Succinyl-2-L-amino-6-oxoheptanedioate; UDP-N-acetylmuramoyl-L-alanyl-gamma-D-glutamyl-meso-2,6-diaminopimelate; UDP-N-acetylmuramoyl-L-alanyl-D-glutamyl-6-carboxy-L-lysyl-D-alanyl-D-alanine; alpha-Aminoadipoyl-S-acyl enzyme; N-Acetyl-L-2-amino-6-oxopimelate; L-2-Aminoadipate adenylate; Homoisocitrate; L-Pyrrolysine; LysW-gamma-L-alpha-aminoadipate; LysW-gamma-L-alpha-aminoadipyl 6-phosphate; LysW-gamma-L-alpha-aminoadipate 6-semialdehyde; LysW-gamma-L-lysine; (2S,4S)-4-Hydroxy-2,3,4,5-tetrahydrodipicolinate; (2R,3R)-3-Methylornithine; (2R,3R)-3-Methylornithinyl-N6-lysine; (2R,3R)-3-Methylglutamyl-5-semialdehyde-N6-lysine

Modules complete in this genome
  Lysine biosynthesis, mediated by LysW, 2-aminoadipate => lysine (M00031)

Related pathways
  Glycolysis / Gluconeogenesis; Citrate cycle (TCA cycle); Alanine, aspartate and glutamate metabolism; Glycine, serine and threonine metabolism; Pyruvate metabolism
